Organism: Nocardia wallacei. Proteins placed by automatic annotation (unreviewed entries).

Sub-pathway: (S)-malate from isocitrate
Step 2 of 2: malate synthase (EC 2.3.3.9). Genes: glcB (NWFMUON74_42260, A0A7G1KTE7)
  glyoxylate + acetyl-CoA + H2O = (S)-malate + CoA + H(+) [RHEA:18181]

Pathway: glyoxylate cycle (carbohydrate metabolism) in Nocardia wallacei.
